# Monobactam biosynthesis - Mycetohabitans rhizoxinica
KEGG pathway brh00261
Organism: Mycetohabitans rhizoxinica (Prokaryotes > Bacteria > Betaproteobacteria > Mycetohabitans)
The steps and any description are KEGG's general ones. This genome's genes are matched to them by orthology.
Class: Metabolism > Biosynthesis of other secondary metabolites

Monobactams are beta-lactam antibiotics containing a monocyclic beta-lactam nucleus, which is structurally different from penicillin and cephalosporin core structures with another fused ring. This diagram shows biosynthesis of nocardicin A, a naturally occurring monobactam, via the pentapeptide formed by condensation of L-4-hydroxyphenylglycine (L-pHPG), L-arginine and L-serine. Other naturally occurring monobactams are also shown but the biosynthetic pathway is not yet fully characterized. Sulfazecin and other 3-aminomonobactamic acid derivatives are derived from serine or threonine, and tabtoxinine-beta-lactam is a phytotoxin. Aztreonam, a synthetic monobactam originally isolated as SQ 26,180 from Chromobacterium violaceum, is the first clinically used monobactam.

## Reactions
- L-4-Hydroxyphenylglycine + L-Arginine + L-Serine => Nocardicin G. 5 ATP + 3 L-4-Hydroxyphenylglycine + L-Arginine + L-Serine + H2O <=> 5 AMP + 5 Diphosphate + Nocardicin G + L-4-Hydroxyphenylglycyl-L-arginine (R10880). Catalysed by MbtH protein: RBRH_01512.
- L-Aspartate => 4-Phospho-L-aspartate. ATP + L-Aspartate <=> ADP + 4-Phospho-L-aspartate (R00480, EC 2.7.2.4). Catalysed by aspartate kinase: RBRH_03956.
- Sulfate => Adenylyl sulfate. ATP + Sulfate <=> Diphosphate + Adenylyl sulfate (R00529, EC 2.7.7.4). Catalysed by sulfate adenylyltransferase subunit 1: RBRH_03155; sulfate adenylyltransferase subunit 2: RBRH_03156.
- Pyruvate + L-Aspartate 4-semialdehyde => (2S,4S)-4-Hydroxy-2,3,4,5-tetrahydrodipicolinate. L-Aspartate 4-semialdehyde + Pyruvate <=> (2S,4S)-4-Hydroxy-2,3,4,5-tetrahydrodipicolinate + H2O (R10147, EC 4.3.3.7). Catalysed by 4-hydroxy-tetrahydrodipicolinate synthase: RBRH_03860.
- (2S,4S)-4-Hydroxy-2,3,4,5-tetrahydrodipicolinate => 2,3,4,5-Tetrahydrodipicolinate. 2,3,4,5-Tetrahydrodipicolinate + NAD+ + H2O <=> (2S,4S)-4-Hydroxy-2,3,4,5-tetrahydrodipicolinate + NADH + H+ (R04198, EC 1.17.1.8). Catalysed by 4-hydroxy-tetrahydrodipicolinate reductase: RBRH_03182.
- (2S,4S)-4-Hydroxy-2,3,4,5-tetrahydrodipicolinate => 2,3,4,5-Tetrahydrodipicolinate. 2,3,4,5-Tetrahydrodipicolinate + NADP+ + H2O <=> (2S,4S)-4-Hydroxy-2,3,4,5-tetrahydrodipicolinate + NADPH + H+ (R04199, EC 1.17.1.8). Catalysed by 4-hydroxy-tetrahydrodipicolinate reductase: RBRH_03182.

## Other genes on the map
- RBRH_00180: Aspartate-semialdehyde dehydrogenase (EC 1.2.1.11) [K00133; EC 1.2.1.11]

## Compounds on the reference map, across all species
S-Adenosyl-L-methionine; Pyruvate; L-Aspartate; Sulfate; L-Arginine; L-Serine; L-Tyrosine; L-Threonine; Adenylyl sulfate; L-Aspartate 4-semialdehyde; Isonocardicin A; 3-(4-Hydroxyphenyl)pyruvate; Nocardicin E; Nocardicin A; 4-Phospho-L-aspartate; (S)-4-Hydroxymandelate; 4-Hydroxyphenylglyoxylate; 2,3,4,5-Tetrahydrodipicolinate; N-Acetyl-L-2-amino-6-oxopimelate; L-4-Hydroxyphenylglycine; SQ 26180; Nocardicin C; Isonocardicin C; Nocardicin G; (2S,4S)-4-Hydroxy-2,3,4,5-tetrahydrodipicolinate; C20911; C20912; C20913; C20914; C20915; C20916; Tabtoxin; Tabtoxinine-beta-lactam; Isotabtoxin; Tabtoxinine-delta-lactam; N1-Acetyl-tabtoxinine-beta-lactam; Sulfazecin; MM 42842; 3alpha-Hydroxy-3-aminoacylmonobactamic acid

## Related pathways
- Alanine, aspartate and glutamate metabolism; Glycine, serine and threonine metabolism; Lysine biosynthesis; Phenylalanine, tyrosine and tryptophan biosynthesis
